Biotin metabolism - Macadamia integrifolia (macadamia nut)
KEGG pathway ming00780
Organism: Macadamia integrifolia (macadamia nut) (Eukaryotes > Plants > Eudicots > Protea family)
Derived from the reference map by orthology, which does not show that the pathway is active here.
Class: Metabolism > Metabolism of cofactors and vitamins

Biotin biosynthesis, pimeloyl-ACP/CoA => biotin (module M00123, complete in this genome)
1. Pimeloyl-[acyl-carrier protein] => 8-Amino-7-oxononanoate. Pimeloyl-[acyl-carrier protein] + L-Alanine <=> 8-Amino-7-oxononanoate + Acyl-carrier protein + CO2 (R10124, EC 2.3.1.47). Catalysed by 8-amino-7-oxononanoate synthase: 122085759.
2. New starting compound: Pimeloyl-CoA => 8-Amino-7-oxononanoate. Pimeloyl-CoA + L-Alanine <=> 8-Amino-7-oxononanoate + CoA + CO2 (R03210, EC 2.3.1.47). Catalysed by 8-amino-7-oxononanoate synthase: 122085759.
3. 8-Amino-7-oxononanoate => 7,8-Diaminononanoate. S-Adenosyl-L-methionine + 8-Amino-7-oxononanoate <=> S-Adenosyl-4-methylthio-2-oxobutanoate + 7,8-Diaminononanoate (R03231, EC 2.6.1.62). Catalysed by bifunctional dethiobiotin synthetase / spermidine---8-amino-7-oxononanoate transaminase: 122070994.
4. 7,8-Diaminononanoate => Dethiobiotin. ATP + 7,8-Diaminononanoate + CO2 <=> ADP + Orthophosphate + Dethiobiotin (R03182, EC 6.3.3.3). Catalysed by bifunctional dethiobiotin synthetase / spermidine---8-amino-7-oxononanoate transaminase: 122070994.
5. Dethiobiotin => Biotin. Dethiobiotin + Sulfur donor + 2 S-Adenosyl-L-methionine + 2 e- + 2 H+ <=> Biotin + 2 L-Methionine + 2 5'-Deoxyadenosine (R01078, EC 2.8.1.6). Catalysed by biotin synthase: 122063993.

Pimeloyl-ACP biosynthesis, BioC-BioH pathway, malonyl-ACP => pimeloyl-ACP (module M00572, partly present)
1. Malonyl-[acyl-carrier protein] => Malonyl-[acp] methyl ester. Reaction R09543. No gene is listed for this step.
2. Malonyl-[acp] methyl ester => 3-Ketoglutaryl-[acp] methyl ester. Malonyl-[acp] methyl ester + Malonyl-[acyl-carrier protein] <=> 3-Ketoglutaryl-[acp] methyl ester + CO2 + Acyl-carrier protein (R10115, EC 2.3.1.179). Catalysed by 3-oxoacyl-[acyl-carrier-protein] synthase II: 122058664, 122059485, 122059488, 122066752, 122081174, 122082019, 122083156, 122087973.
3. 3-Ketoglutaryl-[acp] methyl ester => 3-Hydroxyglutaryl-[acp] methyl ester. 3-Ketoglutaryl-[acp] methyl ester + NADPH + H+ <=> 3-Hydroxyglutaryl-[acp] methyl ester + NADP+ (R10116, EC 1.1.1.100). Catalysed by 3-oxoacyl-[acyl-carrier protein] reductase: 122061346, 122061941, 122076268, 122087444.
4. 3-Hydroxyglutaryl-[acp] methyl ester => Enoylglutaryl-[acp] methyl ester. 3-Hydroxyglutaryl-[acp] methyl ester <=> Enoylglutaryl-[acp] methyl ester + H2O (R10117, EC 4.2.1.59). Catalysed by 3-hydroxyacyl-[acyl-carrier-protein] dehydratase: 122073281.
5. Enoylglutaryl-[acp] methyl ester => Glutaryl-[acp] methyl ester. Enoylglutaryl-[acp] methyl ester + NADPH + H+ <=> Glutaryl-[acp] methyl ester + NADP+ (R10118, EC 1.3.1.10). Catalysed by enoyl-[acyl-carrier protein] reductase I: 122062129, 122088454.
6. Glutaryl-[acp] methyl ester => 3-Ketopimeloyl-[acp] methyl ester. Glutaryl-[acp] methyl ester + Malonyl-[acyl-carrier protein] <=> 3-Ketopimeloyl-[acp] methyl ester + CO2 + Acyl-carrier protein (R10119, EC 2.3.1.179). Catalysed by 3-oxoacyl-[acyl-carrier-protein] synthase II: 122058664, 122059485, 122059488, 122066752, 122081174, 122082019, 122083156, 122087973.
7. 3-Ketopimeloyl-[acp] methyl ester => 3-Hydroxypimeloyl-[acp] methyl ester. 3-Ketopimeloyl-[acp] methyl ester + NADPH + H+ <=> 3-Hydroxypimeloyl-[acp] methyl ester + NADP+ (R10120, EC 1.1.1.100). Catalysed by 3-oxoacyl-[acyl-carrier protein] reductase: 122061346, 122061941, 122076268, 122087444.
8. 3-Hydroxypimeloyl-[acp] methyl ester => Enoylpimeloyl-[acp] methyl ester. 3-Hydroxypimeloyl-[acp] methyl ester <=> Enoylpimeloyl-[acp] methyl ester + H2O (R10121, EC 4.2.1.59). Catalysed by 3-hydroxyacyl-[acyl-carrier-protein] dehydratase: 122073281.
9. Enoylpimeloyl-[acp] methyl ester => Pimeloyl-[acyl-carrier protein] methyl ester. Enoylpimeloyl-[acp] methyl ester + NADPH + H+ <=> Pimeloyl-[acyl-carrier protein] methyl ester + NADP+ (R10122, EC 1.3.1.10). Catalysed by enoyl-[acyl-carrier protein] reductase I: 122062129, 122088454.
10. Pimeloyl-[acyl-carrier protein] methyl ester => Pimeloyl-[acyl-carrier protein]. Reaction R09725. No gene is listed for this step.

Further reactions
* 8-Amino-7-(carboxyamino)nonanoate => Dethiobiotin. 8-Amino-7-(carboxyamino)nonanoate + ATP <=> Dethiobiotin + ADP + Orthophosphate (R12934, EC 6.3.3.3). Catalysed by bifunctional dethiobiotin synthetase / spermidine---8-amino-7-oxononanoate transaminase: 122070994.
* 8-Amino-7-oxononanoate => 7,8-Diaminononanoate. Spermidine + 8-Amino-7-oxononanoate <=> N-(3-Aminopropyl)-4-aminobutanal + 7,8-Diaminononanoate (R13517, EC 2.6.1.127). Catalysed by bifunctional dethiobiotin synthetase / spermidine---8-amino-7-oxononanoate transaminase: 122070994.
* Biotin => Biotinyl-5'-AMP. ATP + Biotin <=> Diphosphate + Biotinyl-5'-AMP (R01074, EC 6.3.4.10, 6.3.4.11, 6.3.4.15, 6.3.4.9). Catalysed by biotin---protein ligase: 122080726.
* Biotinyl-5'-AMP => Holo-[carboxylase]. Biotinyl-5'-AMP + Apo-[carboxylase] <=> AMP + Holo-[carboxylase] (R05145, EC 6.3.4.10, 6.3.4.11, 6.3.4.15, 6.3.4.9). Catalysed by biotin---protein ligase: 122080726.

Modules complete in this genome
* Biotin biosynthesis, pimeloyl-ACP/CoA => biotin (M00123)
